# RNA biosynthesis > DNA-dependent RNA polymerase (Pol) complexes > Pol I catalytic components > subunit 1

Organism: Coffea canephora
Source: MapMan bin assignment (PLAZA 5.0)

Genes assigned to this bin (1):
- Cc06_g16580

Identifier: 15.1.1.1
Parent bin: RNA biosynthesis > DNA-dependent RNA polymerase (Pol) complexes > Pol I catalytic components
